Peptidoglycan recycling in Vreelandella sulfidaeris

Class: Cell wall biogenesis. Proteins placed by automatic annotation (unreviewed entries).

Member: UDP-N-acetylmuramate L-alanyl-gamma-D-glutamyl-meso-2,6-diaminoheptanedioate ligase (EC 6.3.2.45). Genes: mpl (DQ400_09635, A0A365TNC0)
  UDP-N-acetyl-alpha-D-muramate + L-alanyl-gamma-D-glutamyl-meso-2,6-diaminopimelate + ATP = UDP-N-acetyl-alpha-D-muramoyl-L-alanyl-gamma-D-glutamyl-meso-2,6-diaminopimelate + ADP + phosphate + H(+) [RHEA:29563]
Other members. Genes: nagZ (DQ400_10160, A0A365TNK1)
